Organism: Streptomyces griseoloalbus. Proteins placed by automatic annotation (unreviewed entries).

Other members. Genes: prcB (FHS32_002731, A0A7W8BN81), pup (FHS32_006992, A0A7W8BV18), prcB (FHS32_006991, A0A7W8BV35), prcA (FHS32_006990, A0A7W8BX48)

Pathway: proteasomal Pup-dependent pathway (protein degradation) in Streptomyces griseoloalbus.
